Urea cycle in Thalassiosira oceanica

Class: Nitrogen metabolism. Proteins placed by automatic annotation (unreviewed entries).

Sub-pathway: L-ornithine and urea from L-arginine
Step 1 of 1: arginase (EC 3.5.3.1). Genes: THAOC_21588 (K0SBL4)
  L-arginine + H2O = urea + L-ornithine [RHEA:20569]
